Chorismate biosynthesis in Paramecium tetraurelia

Class: Metabolic intermediate biosynthesis. Proteins placed by automatic annotation (unreviewed entries).

Sub-pathway: chorismate from D-erythrose 4-phosphate and phosphoenolpyruvate
Step 1 of 7: 3-deoxy-7-phosphoheptulonate synthase (EC 2.5.1.54). Genes: GSPATT00005069001 (A0BP53), GSPATT00002042001 (A0D7I3), GSPATT00017534001 (A0DJH3)
  D-erythrose 4-phosphate + phosphoenolpyruvate + H2O = 7-phospho-2-dehydro-3-deoxy-D-arabino-heptonate + phosphate [RHEA:14717]
Step 6 of 7: 3-phosphoshikimate 1-carboxyvinyltransferase (EC 2.5.1.19). Genes: GSPATT00006893001 (A0C9W9), GSPATT00002455001 (A0DH09)
  3-phosphoshikimate + phosphoenolpyruvate = 5-O-(1-carboxyvinyl)-3-phosphoshikimate + phosphate [RHEA:21256]
Step 7 of 7: chorismate synthase (EC 4.2.3.5). Genes: GSPATT00016892001 (A0DHI8)
  5-O-(1-carboxyvinyl)-3-phosphoshikimate = chorismate + phosphate [RHEA:21020]
